L-proline biosynthesis in Enterovirga aerilata

Class: Amino-acid biosynthesis. Proteins placed by automatic annotation (unreviewed entries).

Sub-pathway: L-glutamate 5-semialdehyde from L-glutamate
Step 1 of 2: glutamate 5-kinase (EC 2.7.2.11). Genes: proB (HJG44_00600, A0A849IAA2)
  L-glutamate + ATP = L-glutamyl 5-phosphate + ADP [RHEA:14877]
Step 2 of 2: glutamate-5-semialdehyde dehydrogenase (EC 1.2.1.41). Genes: proA (HJG44_00610, A0A849I3D3)
  L-glutamate 5-semialdehyde + phosphate + NADP(+) = L-glutamyl 5-phosphate + NADPH + H(+) [RHEA:19541]

Sub-pathway: L-proline from L-glutamate 5-semialdehyde
Step 1 of 1: pyrroline-5-carboxylate reductase (EC 1.5.1.2). Genes: proC (HJG44_18735, A0A849IEJ4)
  L-proline + NAD(+) = (S)-1-pyrroline-5-carboxylate + NADH + 2 H(+) [RHEA:14105]
  L-proline + NADP(+) = (S)-1-pyrroline-5-carboxylate + NADPH + 2 H(+) [RHEA:14109]
